Regulon: Do016303.1 targets
Species: Dichanthelium oligosanthes
Database: PlantRegMap
Method: promoter motif matches that lie in conserved elements or pass the FunTFBS conservation filter

Targets with a functional binding site (FunTFBS) (23):
Do000745.1, Do025503.1, Do008082.1, Do025524.1, Do025424.1, Do008580.1, Do000952.1, Do012403.1, Do000505.1, Do015855.1, Do011776.1, Do009571.1, Do024427.1, Do011507.1, Do011641.1, Do019737.1, Do002864.1, Do019921.1, Do024255.1, Do012978.1, Do005679.1, Do002119.1, Do026294.1

Targets with a motif in a conserved element (83):
Do000790.1, Do000991.1, Do001778.1, Do001849.1, Do002081.1, Do002096.1, Do002575.1, Do002705.1, Do002991.1, Do003452.1, Do003628.1, Do004013.1, Do004503.1, Do004561.1, Do004594.1, Do004645.1, Do004889.1, Do005151.1, Do005536.1, Do005755.1, Do005916.1, Do006955.1, Do007393.1, Do007436.1, Do007665.1,
Do007696.1, Do007955.1, Do008015.1, Do008566.1, Do008912.1, Do009043.1, Do009674.1, Do009710.1, Do009720.1, Do010189.1, Do010289.1, Do010751.1, Do010790.1, Do010900.1, Do011707.1, Do011925.1, Do011956.1, Do012080.1, Do013381.1, Do013524.1, Do013587.1, Do013641.1, Do013702.1, Do013832.1, Do014472.1,
Do014685.1, Do015337.1, Do015572.1, Do016173.1, Do016488.1, Do016588.1, Do016703.1, Do016753.1, Do017232.1, Do018695.1, Do018740.1, Do019246.1, Do019363.1, Do019545.1, Do019709.1, Do020386.1, Do020631.1, Do021380.1, Do021785.1, Do022161.1, Do022336.1, Do022555.1, Do022827.1, Do022964.1, Do023423.1,
Do024040.1, Do024824.1, Do024997.1, Do025173.1, Do025391.1, Do027005.1, Do027856.1, Do028668.1
